DNA replication in Tahibacter aquaticus

Class: Genetic information processing. Proteins placed by automatic annotation (unreviewed entries).

Member: ribonucleoside-diphosphate reductase (EC 1.17.4.1). Genes: DFR29_102150 (A0A4R6Z6T7), DFR29_102149 (A0A4R6Z7D1), DFR29_102413 (A0A4R6Z7H5), DFR29_102414 (A0A4R6Z7L0)
  a 2'-deoxyribonucleoside 5'-diphosphate + [thioredoxin]-disulfide + H2O = a ribonucleoside 5'-diphosphate + [thioredoxin]-dithiol [RHEA:23252]
